A KEGG organism pathway
Organism: Aquicella lusitana (Prokaryotes > Bacteria > other Gammaproteobacteria > Aquicella)
Projected from a reference pathway through KEGG orthologs, so not all of it need apply to this organism.

Reactions
- 6-Hydroxyhexanoic acid => Adipate semialdehyde. 6-Hydroxyhexanoic acid + NADP+ <=> Adipate semialdehyde + NADPH + H+ (R05231, EC 1.1.1.2). Catalysed by alcohol dehydrogenase (NADP+): AQULUS_06930.
- 5-Carboxy-2-pentenoyl-CoA => (3S)-3-Hydroxyadipyl-CoA. 5-Carboxy-2-pentenoyl-CoA + H2O <=> (3S)-3-Hydroxyadipyl-CoA (R06942, EC 4.2.1.17). Catalysed by 3-hydroxyacyl-CoA dehydrogenase / enoyl-CoA hydratase / 3-hydroxybutyryl-CoA epimerase: fadJ (AQULUS_10900).
- (3S)-3-Hydroxyadipyl-CoA => 3-Oxoadipyl-CoA. (3S)-3-Hydroxyadipyl-CoA + NAD+ <=> 3-Oxoadipyl-CoA + NADH + H+ (R06941, EC 1.1.1.35). Catalysed by 3-hydroxyacyl-CoA dehydrogenase / enoyl-CoA hydratase / 3-hydroxybutyryl-CoA epimerase: fadJ.

Name of this pathway: Caprolactam degradation - Aquicella lusitana
KEGG pathway alg00930
Class: Metabolism > Xenobiotics biodegradation and metabolism
